Pathway: Porphyrin metabolism - Alcaligenes faecalis ZD02
KEGG pathway afa00860
Organism: Alcaligenes faecalis ZD02 (Prokaryotes > Bacteria > Betaproteobacteria > Alcaligenes)
Genes are placed on KEGG's reference pathway by orthology. The organism may not use every step.
Class: Metabolism > Metabolism of cofactors and vitamins

Porphyrins are a group of chemical compounds with the backbone ring structure consisting of four linked pyrrole units. Metal complexes of porphyrins, as well as those of corrinoids with the one-carbon shorter ring structure, play important biological roles. They include iron-containing heme, magnesium-containing chlorophyll, nickel-containing coenzyme F430 and cobalt-containing cobamide (such as vitamin B12 coenzyme) as shown in this map.

Heme biosynthesis, plants and bacteria, glutamate => heme (module M00121, complete in this genome)
1. L-Glutamate => L-Glutamyl-tRNA(Glu). tRNA(Glu) + L-Glutamate + ATP <=> L-Glutamyl-tRNA(Glu) + Diphosphate + AMP (R05578, EC 6.1.1.17). Catalysed by glutamyl-tRNA synthetase: UZ73_13865.
2. L-Glutamyl-tRNA(Glu) => (S)-4-Amino-5-oxopentanoate. L-Glutamyl-tRNA(Glu) + NADPH + H+ <=> (S)-4-Amino-5-oxopentanoate + tRNA(Glu) + NADP+ (R04109, EC 1.2.1.70). Catalysed by glutamyl-tRNA reductase: UZ73_12785.
3. (S)-4-Amino-5-oxopentanoate => 5-Aminolevulinate. 5-Aminolevulinate <=> (S)-4-Amino-5-oxopentanoate (R02272, EC 5.4.3.8). Catalysed by glutamate-1-semialdehyde 2,1-aminomutase: UZ73_13675.
4. 5-Aminolevulinate => Porphobilinogen. 2 5-Aminolevulinate <=> Porphobilinogen + 2 H2O (R00036, EC 4.2.1.24). Catalysed by porphobilinogen synthase: UZ73_11285.
5. Porphobilinogen => Hydroxymethylbilane. 4 Porphobilinogen + H2O <=> Hydroxymethylbilane + 4 Ammonia (R00084, EC 2.5.1.61). Catalysed by hydroxymethylbilane synthase: UZ73_01255.
6. Hydroxymethylbilane => Uroporphyrinogen III. Hydroxymethylbilane <=> Uroporphyrinogen III + H2O (R03165, EC 4.2.1.75). Catalysed by uroporphyrinogen-III synthase: UZ73_01250.
7. Uroporphyrinogen III => Coproporphyrinogen III. Uroporphyrinogen III <=> Coproporphyrinogen III + 4 CO2 (R03197, EC 4.1.1.37). Catalysed by uroporphyrinogen decarboxylase: UZ73_08855.
8. Coproporphyrinogen III => Protoporphyrinogen IX. Coproporphyrinogen III + Oxygen <=> Protoporphyrinogen IX + 2 CO2 + 2 H2O (R03220, EC 1.3.3.3). Catalysed by coproporphyrinogen III oxidase: UZ73_02935. Alternatively: Coproporphyrinogen III + 2 S-Adenosyl-L-methionine <=> Protoporphyrinogen IX + 2 CO2 + 2 L-Methionine + 2 5'-Deoxyadenosine (R06895, EC 1.3.98.3). Catalysed by oxygen-independent coproporphyrinogen III oxidase: UZ73_01385.
9. Protoporphyrinogen IX => Protoporphyrin. Protoporphyrinogen IX + 3 Acceptor <=> Protoporphyrin + 3 Reduced acceptor (R12605, EC 1.3.99.-). Catalysed by protoporphyrinogen IX oxidase: UZ73_03100.
10. Protoporphyrin => Heme. Protoporphyrin + Fe2+ <=> Heme + 2 H+ (R00310, EC 4.98.1.1). Catalysed by protoporphyrin/coproporphyrin ferrochelatase: UZ73_03970.

Siroheme biosynthesis, glutamyl-tRNA => siroheme (module M00846, complete in this genome)
1. L-Glutamyl-tRNA(Glu) => (S)-4-Amino-5-oxopentanoate. Reaction R04109 (UZ73_12785), as in step 2 of module M00121.
2. (S)-4-Amino-5-oxopentanoate => 5-Aminolevulinate. Reaction R02272 (UZ73_13675), as in step 3 of module M00121.
3. 5-Aminolevulinate => Porphobilinogen. Reaction R00036 (UZ73_11285), as in step 4 of module M00121.
4. Porphobilinogen => Hydroxymethylbilane. Reaction R00084 (UZ73_01255), as in step 5 of module M00121.
5. Hydroxymethylbilane => Uroporphyrinogen III. Reaction R03165 (UZ73_01250), as in step 6 of module M00121.
6. Uroporphyrinogen III => Precorrin 2. 2 S-Adenosyl-L-methionine + Uroporphyrinogen III <=> 2 S-Adenosyl-L-homocysteine + Precorrin 2 (R03194, EC 2.1.1.107). Catalysed by uroporphyrin-III C-methyltransferase / precorrin-2 dehydrogenase / sirohydrochlorin ferrochelatase: UZ73_01565, UZ73_11070; uroporphyrin-III C-methyltransferase: UZ73_01525.
7. Precorrin 2 => Sirohydrochlorin. Precorrin 2 + NAD+ <=> Sirohydrochlorin + NADH + H+ (R03947, EC 1.3.1.76). Catalysed by uroporphyrin-III C-methyltransferase / precorrin-2 dehydrogenase / sirohydrochlorin ferrochelatase: UZ73_01565, UZ73_11070.
8. Sirohydrochlorin => Siroheme. Siroheme + 2 H+ <=> Fe2+ + Sirohydrochlorin (R02864, EC 4.99.1.4). Catalysed by uroporphyrin-III C-methyltransferase / precorrin-2 dehydrogenase / sirohydrochlorin ferrochelatase: UZ73_01565, UZ73_11070.

Further reactions
* Hydrogenobyrinate a,c diamide => Cob(II)yrinate a,c diamide. Hydrogenobyrinate a,c diamide + Cobalt ion + ATP + H2O <=> Cob(II)yrinate a,c diamide + Orthophosphate + ADP + H+ (R05227, EC 6.6.1.2). Catalysed by cobaltochelatase CobS: UZ73_00930; cobaltochelatase CobT: UZ73_00935.
* Cob(II)yrinate a,c diamide => Adenosyl cobyrinate a,c diamide. 2 ATP + 2 Cob(II)yrinate a,c diamide + [Reduced NADPH---hemoprotein reductase] <=> 2 Triphosphate + 2 Adenosyl cobyrinate a,c diamide + [Oxidized NADPH---hemoprotein reductase] (R12184, EC 2.5.1.17). Catalysed by cob(I)alamin adenosyltransferase: UZ73_08665.
* Coproporphyrin III => Fe-coproporphyrin III. Fe-coproporphyrin III + 2 H+ <=> Coproporphyrin III + Fe2+ (R11329, EC 4.99.1.9). Catalysed by protoporphyrin/coproporphyrin ferrochelatase: UZ73_03970.
* Siroheme => 12,18-Didecarboxysiroheme. Siroheme <=> 12,18-Didecarboxysiroheme + 2 CO2 (R12000, EC 4.1.1.111). Catalysed by siroheme decarboxylase: UZ73_01540, UZ73_01545, UZ73_01550.
* Cob(I)yrinate a,c diamide => Adenosyl cobyrinate a,c diamide. Cob(I)yrinate a,c diamide + ATP <=> Adenosyl cobyrinate a,c diamide + Triphosphate (R05220, EC 2.5.1.17). Catalysed by cob(I)alamin adenosyltransferase: UZ73_08665.
* Uroporphyrinogen I => Coproporphyrinogen I. Uroporphyrinogen I <=> Coproporphyrinogen I + 4 CO2 (R04972, EC 4.1.1.37). Catalysed by uroporphyrinogen decarboxylase: UZ73_08855.
* Fe2+ => Fe3+. Oxygen + 4 Fe2+ + 4 H+ <=> 4 Fe3+ + 2 H2O (R00078, EC 1.16.3.1). Catalysed by bacterioferritin: UZ73_09850, UZ73_11400, UZ73_16615.
* Heme => Heme O. Heme + H2O + trans,trans-Farnesyl diphosphate <=> Heme O + Diphosphate (R07411, EC 2.5.1.141). Catalysed by heme o synthase: UZ73_11700.
* Heme O => Heme A. Heme O + H2O + 2 Acceptor <=> Heme A + 2 Reduced acceptor (R07412, EC 1.17.99.9). Catalysed by heme a synthase: UZ73_11705.
* Heme => Biliverdin-IX-delta + Fe2+. Heme + 3 Reduced acceptor + 3 Oxygen <=> Biliverdin-IX-delta + CO + Fe2+ + 3 Acceptor + 3 H2O (R11816, EC 1.14.99.58). Catalysed by heme oxygenase (biliverdin-IX-beta and delta-forming): UZ73_13205.
* Heme => Biliverdin-IX-beta + Fe2+. Heme + 3 Reduced acceptor + 3 Oxygen <=> Biliverdin-IX-beta + CO + Fe2+ + 3 Acceptor + 3 H2O (R11817, EC 1.14.99.58). Catalysed by heme oxygenase (biliverdin-IX-beta and delta-forming): UZ73_13205.
* Cob(I)alamin => Cobamide coenzyme. ATP + Cob(I)alamin <=> Triphosphate + Cobamide coenzyme (R01492, EC 2.5.1.17). Catalysed by cob(I)alamin adenosyltransferase: UZ73_08665.
* Cobinamide => Adenosyl cobinamide. ATP + Cobinamide <=> Triphosphate + Adenosyl cobinamide (R07268, EC 2.5.1.17). Catalysed by cob(I)alamin adenosyltransferase: UZ73_08665.

Modules complete in this genome
* Heme biosynthesis, plants and bacteria, glutamate => heme (M00121)
* Siroheme biosynthesis, glutamyl-tRNA => siroheme (M00846)
